Organism: Oceanisphaera arctica. Proteins placed by automatic annotation (unreviewed entries).

Member: pyruvate, water dikinase (EC 2.7.9.2). Genes: UN63_01345 (A0A2P5TQU4)
  pyruvate + ATP + H2O = phosphoenolpyruvate + AMP + phosphate + 2 H(+) [RHEA:11364]
Member: glucose-6-phosphate isomerase (EC 5.3.1.9). Genes: pgi (UN63_12320, A0A2P5TKD5)
  alpha-D-glucose 6-phosphate = beta-D-fructose 6-phosphate [RHEA:11816]
Member: triose-phosphate isomerase (EC 5.3.1.1). Genes: tpiA (UN63_15705, A0A2P5TID6)
  D-glyceraldehyde 3-phosphate = dihydroxyacetone phosphate [RHEA:18585]
Member: phosphoenolpyruvate carboxykinase (ATP) (EC 4.1.1.49). Genes: pckA (UN63_13920, A0A2P5TJF2)
  oxaloacetate + ATP = phosphoenolpyruvate + ADP + CO2 [RHEA:18617]

Pathway: gluconeogenesis (carbohydrate biosynthesis) in Oceanisphaera arctica.
